Mycolic acid biosynthesis in Streptomyces echinatus

Class: Lipid metabolism. Proteins placed by automatic annotation (unreviewed entries).

Member: enoyl-[acyl-carrier-protein] reductase (NADH) (EC 1.3.1.9). Genes: FHS34_006649 (A0A7W9UUG7)
  a 2,3-saturated acyl-[ACP] + NAD(+) = a (2E)-enoyl-[ACP] + NADH + H(+) [RHEA:10240]
